SPPL3: predicted functional interactions
Reactome functional interaction network. Organism: Homo sapiens.

SPPL3 has a predicted functional interaction (classifier score) with BACE2 (0.89), CPA1 (0.91), CPA5 (0.91), FFAR1 (0.89), LAP3 (0.91), LRP8 (0.89), NLN (0.91), PRSS50 (0.91), SPPL2A (0.90), SPPL2B (0.97).